L-valine biosynthesis in Phenylobacterium hankyongense

Class: Amino-acid biosynthesis. Proteins placed by automatic annotation (unreviewed entries).

Sub-pathway: L-valine from pyruvate
Step 1 of 4: acetolactate synthase (EC 2.2.1.6). Genes: DJ021_01935 (A0A328AU20), DJ021_01955 (A0A328AY68)
  2 pyruvate + H(+) = (2S)-2-acetolactate + CO2 [RHEA:25249]
Step 2 of 4: ketol-acid reductoisomerase (NADP(+)) (EC 1.1.1.86); ketol-acid reductoisomerase [NAD(P)(+)] (EC 1.1.1.383). Genes: ilvC (DJ021_11910, A0A328AZB9)
  (2R)-2,3-dihydroxy-3-methylbutanoate + NADP(+) = (2S)-2-acetolactate + NADPH + H(+) [RHEA:22068]
  (2R,3R)-2,3-dihydroxy-3-methylpentanoate + NADP(+) = (S)-2-ethyl-2-hydroxy-3-oxobutanoate + NADPH + H(+) [RHEA:13493]
Step 3 of 4: dihydroxy-acid dehydratase (EC 4.2.1.9). Genes: ilvD (DJ021_14945, A0A328B3J0)
  (2R)-2,3-dihydroxy-3-methylbutanoate = 3-methyl-2-oxobutanoate + H2O [RHEA:24809]
  (2R,3R)-2,3-dihydroxy-3-methylpentanoate = (S)-3-methyl-2-oxopentanoate + H2O [RHEA:27694]
Step 3 of 4: dihydroxy-acid dehydratase (EC 4.2.1.9). Genes: ilvD (DJ021_10620, A0A328AYL4)
  (2R,3R)-2,3-dihydroxy-3-methylpentanoate = (S)-3-methyl-2-oxopentanoate + H2O [RHEA:27694]
  (2R)-2,3-dihydroxy-3-methylbutanoate = 3-methyl-2-oxobutanoate + H2O [RHEA:24809]
Step 4 of 4: branched-chain-amino-acid transaminase (EC 2.6.1.42). Genes: ilvE (DJ021_10200, A0A328B530)
  L-valine + 2-oxoglutarate = 3-methyl-2-oxobutanoate + L-glutamate [RHEA:24813]
  L-leucine + 2-oxoglutarate = 4-methyl-2-oxopentanoate + L-glutamate [RHEA:18321]
  L-isoleucine + 2-oxoglutarate = (S)-3-methyl-2-oxopentanoate + L-glutamate [RHEA:24801]
